S-adenosyl-L-methionine biosynthesis in Flavobacterium cellulosilyticum

Class: Amino-acid biosynthesis. Proteins placed by automatic annotation (unreviewed entries).

Sub-pathway: S-adenosyl-L-methionine from L-methionine
Step 1 of 1: methionine adenosyltransferase (EC 2.5.1.6). Genes: metK (E0F76_00255, A0A4R5CHH8)
  L-methionine + ATP + H2O = S-adenosyl-L-methionine + phosphate + diphosphate [RHEA:21080]
